Organism: Roseospira marina. Proteins placed by automatic annotation (unreviewed entries).

Sub-pathway: cob(II)yrinate a,c-diamide from sirohydrochlorin (anaerobic route)
Step 10 of 10: cobyrinate a,c-diamide synthase (glutamine-hydrolyzing) (EC 6.3.5.11). Genes: cbiA (F1188_20130, A0A5M6I471)
  cob(II)yrinate + 2 L-glutamine + 2 ATP + 2 H2O = cob(II)yrinate a,c diamide + 2 L-glutamate + 2 ADP + 2 phosphate + 2 H(+) [RHEA:26289]

Sub-pathway: adenosylcobalamin from cob(II)yrinate a,c-diamide
Step 2 of 7: corrinoid adenosyltransferase (EC 2.5.1.17). Genes: cobO (F1188_07790, A0A5M6IDF2)
  2 cob(II)alamin + reduced [electron-transfer flavoprotein] + 2 ATP = 2 adenosylcob(III)alamin + 2 triphosphate + oxidized [electron-transfer flavoprotein] + 3 H(+) [RHEA:28671]
  2 cob(II)yrinate a,c diamide + reduced [electron-transfer flavoprotein] + 2 ATP = 2 adenosylcob(III)yrinate a,c-diamide + 2 triphosphate + oxidized [electron-transfer flavoprotein] + 3 H(+) [RHEA:11528]
Step 5 of 7: adenosylcobinamide-phosphate guanylyltransferase (EC 2.7.7.62); adenosylcobinamide kinase (EC 2.7.1.156). Genes: cobU (F1188_09940, A0A5M6IB76)
  adenosylcob(III)inamide phosphate + GTP + H(+) = adenosylcob(III)inamide-GDP + diphosphate [RHEA:22712]
  adenosylcob(III)inamide + ATP = adenosylcob(III)inamide phosphate + ADP + H(+) [RHEA:15769]
  adenosylcob(III)inamide + GTP = adenosylcob(III)inamide phosphate + GDP + H(+) [RHEA:15765]
Step 7 of 7: adenosylcobinamide-GDP ribazoletransferase (EC 2.7.8.26). Genes: cobS (F1188_08990, A0A5M6IDB2)
  alpha-ribazole + adenosylcob(III)inamide-GDP = adenosylcob(III)alamin + GMP + H(+) [RHEA:16049]
  alpha-ribazole 5'-phosphate + adenosylcob(III)inamide-GDP = adenosylcob(III)alamin 5'-phosphate + GMP + H(+) [RHEA:23560]

Not placed at a step:
Other members. Genes: cobI (F1188_17665, A0A5M6I766), cobM (F1188_17675, A0A5M6I7D9), F1188_17660 (A0A5M6I7J8), cobJ (F1188_17670, A0A5M6I8I0), cobQ (F1188_13955, A0A5M6IAH0), F1188_11790 (A0A5M6IBX8), cobD (F1188_11305, A0A5M6ICK5), cobJ (F1188_07100, A0A5M6ID46), cbiE (F1188_07115, A0A5M6IDG3), F1188_07105 (A0A5M6IDZ8), F1188_07110 (A0A5M6IF44), cobQ (F1188_03480, A0A5M6IFT0)

Pathway: adenosylcobalamin biosynthesis (cofactor biosynthesis) in Roseospira marina.
